Isopentenyl diphosphate biosynthesis via mevalonate pathway in Alloscardovia omnicolens F0580

Class: Isoprenoid biosynthesis. Proteins placed by automatic annotation (unreviewed entries).

Other members. Genes: HMPREF9244_00181 (U1RDQ8), HMPREF9244_00179 (U1SM26)
